Organism: Streptomyces spongiae. Proteins placed by automatic annotation (unreviewed entries).

Sub-pathway: iminoaspartate from L-aspartate (oxidase route)
Step 1 of 1: L-aspartate oxidase (EC 1.4.3.16). Genes: FNH08_37090 (A0A5N8XU53)
  L-aspartate + O2 = iminosuccinate + H2O2 [RHEA:25876]

Sub-pathway: nicotinate D-ribonucleotide from nicotinate
Step 1 of 1: nicotinate phosphoribosyltransferase (EC 6.3.4.21). Genes: FNH08_02165 (A0A5N8X9G8), FNH08_31145 (A0A5N8XQ03)
  5-phospho-alpha-D-ribose 1-diphosphate + nicotinate + ATP + H2O = nicotinate beta-D-ribonucleotide + ADP + phosphate + diphosphate [RHEA:36163]

Sub-pathway: quinolinate from L-kynurenine
Step 2 of 3: kynureninase (EC 3.7.1.3). Genes: kynU (FNH08_42900, A0A5N8XY93)
  L-kynurenine + H2O = anthranilate + L-alanine + H(+) [RHEA:16813]
  3-hydroxy-L-kynurenine + H2O = 3-hydroxyanthranilate + L-alanine + H(+) [RHEA:25143]
Step 2 of 3: kynureninase (EC 3.7.1.3). Genes: kynU (FNH08_07365, A0A5N8XD01)
  3-hydroxy-L-kynurenine + H2O = 3-hydroxyanthranilate + L-alanine + H(+) [RHEA:25143]
  L-kynurenine + H2O = anthranilate + L-alanine + H(+) [RHEA:16813]

Sub-pathway: quinolinate from iminoaspartate
Step 1 of 1: quinolinate synthase (EC 2.5.1.72). Genes: nadA (FNH08_20155, A0A5N8XJG1)
  iminosuccinate + dihydroxyacetone phosphate = quinolinate + phosphate + 2 H2O + H(+) [RHEA:25888]

Sub-pathway: nicotinate D-ribonucleotide from quinolinate
Step 1 of 1: nicotinate-nucleotide diphosphorylase (carboxylating) (EC 2.4.2.19). Genes: FNH08_37085 (A0A5N8XT43)
  nicotinate beta-D-ribonucleotide + CO2 + diphosphate = quinolinate + 5-phospho-alpha-D-ribose 1-diphosphate + 2 H(+) [RHEA:12733]

Sub-pathway: deamido-NAD(+) from nicotinate D-ribonucleotide
Step 1 of 1: nicotinate-nucleotide adenylyltransferase (EC 2.7.7.18). Genes: nadD (FNH08_25645, A0A5N8XLV0)
  nicotinate beta-D-ribonucleotide + ATP + H(+) = deamido-NAD(+) + diphosphate [RHEA:22860]

Sub-pathway: NAD(+) from deamido-NAD(+) (L-Gln route)
Step 1 of 1: NAD(+) synthase (glutamine-hydrolyzing) (EC 6.3.5.1). Genes: nadE (FNH08_04345, A0A5N8XAK9)
  deamido-NAD(+) + L-glutamine + ATP + H2O = L-glutamate + AMP + diphosphate + NAD(+) + H(+) [RHEA:24384]

Pathway: NAD(+) biosynthesis (cofactor biosynthesis) in Streptomyces spongiae.
